Myo-inositol degradation into D-glucuronate in Acanthochromis polyacanthus

Class: Polyol metabolism. Proteins placed by automatic annotation (unreviewed entries).

Sub-pathway: D-glucuronate from myo-inositol
Step 1 of 1: inositol oxygenase (EC 1.13.99.1). Genes: ENSAPOG00000013863.1 (A0A3Q1HJU3)
  myo-inositol + O2 = D-glucuronate + H2O + H(+) [RHEA:23696]
